MapMan bin: DNA > unspecified
Species: Eucalyptus grandis
Database: MapMan bin assignment (MapMan 3, Phytozome 201)
Identifier: 28.99
Parent bin: DNA

Genes assigned to this bin (69):
LOC104438023, LOC104435356, EUGRSUZ_B02058, LOC104424866, LOC104421455, LOC104436084, LOC104416891, EUGRSUZ_B02084, LOC104452082, XM_030645732.1, LOC104425191, EUGRSUZ_J03175, EUGRSUZ_B01643, LOC104415467, XM_030640806.1, LOC104419991, LOC104419264, LOC104430341, LOC104425039, LOC104438956, LOC104418506, EUGRSUZ_B01642, EUGRSUZ_L01295, EUGRSUZ_B02091, LOC104429276,
LOC104454523, EUGRSUZ_B02061, LOC104444719, LOC104433914, LOC104452691, LOC104418660, LOC104424980, EUGRSUZ_H03135, LOC104443507, EUGRSUZ_B02093, LOC104414283, LOC104429275, XM_030641794.1, LOC104433646, LOC104438612, LOC104414658, XM_030623862.1, LOC104457024, LOC104456899, LOC104437610, EUGRSUZ_B01637, XM_030636947.1, EUGRSUZ_E00582, LOC104443797, EUGRSUZ_B01660,
XM_030632197.1, EUGRSUZ_E02953, EUGRSUZ_H04539, LOC104450647, EUGRSUZ_B01037, EUGRSUZ_L02130, LOC104453713, EUGRSUZ_K01210, LOC104424813, LOC104449053, EUGRSUZ_B01663, LOC104449409, LOC104450107, EUGRSUZ_L01457, EUGRSUZ_B01653, LOC104445128, EUGRSUZ_H04264, XM_030640346.1, EUGRSUZ_B02048
